methylsalicylate degradation

Organism: Zea mays M162W
Source: MaizeGDB_E2P2_M162W E2P2 pathway table (computationally predicted pathway/genome database)

Identifier: PWY18C3-24
Pathway class: Metabolic Clusters; Phenylpropanoid Derivative Degradation
Linked pathways: methylsalicylate -> methylsalicylate biosynthesis
Expected taxonomic range: Magnoliopsida
Expected taxonomic range: Magnoliopsida
References: PMID 2088175, 11459065, 7858199, 17746925, 9489012, 12297650, 18631626, 8758979, 8624439, 17108957, 15337097, 17834449, 12837250, 22785561, 22699612, 19820324, 21535470, 25584724, 27303403, 20687805, 19131332, 17916738, 14673096, 12223676, 15668381, 20621100

Summary (from the reference record of this pathway):
The conversion of methylsalicylate to salicylate is part of the systemic acquired resistance (SAR) in plants. Plant defense is based on the interaction between pathogen and host on the molecular level, often referred to as gene-for-gene interaction [PMID 2088175] which elicits a response such as ion flux changes, increased production of reactive oxygen species (ROS) or the release/production of salicylate, nitric oxide and increased expression of pathogen related (PR) genes [PMID 11459065]. The hydroxybenzoate salicylate has been recognized as a stress hormone that functions as a signal in the SAR pathway in plants [PMID 7858199]. It has been proposed to be involved in the activation of plant defensive actions at both the infection as well as distal, uninfected sites, hence acting systemically. Plants attacked by pathogens often accumulate high amounts of salicylate [PMID 17746925]. Salicylate can be metabolized in plants in various ways and may occur as a methylated [PMID 9489012] (see methylsalicylate biosynthesis) or glucose conjugated compound [PMID 12297650] (compare also with phenylpropanoid volatiles glycoconjugation (tomato)). The expression of pathogen related (PR) genes in tobacco when infected with the tobacco mosaic virus (TMV) is similar to PR gene expressions after treatment with exogenous salicylate [PMID 18631626]. At the same time levels of methylsalicylate rise up in response to pathogen invasion. Aside from pathogen infections systemic acquired resistance (SAR) has been reported to be induced by a number of chemicals such as the above mentioned salicylate but also the synthetic compound acibenzolar-S-methyl [PMID 8758979] and at least for local resistance 2,2,2,2'-tetra-fluoroacetophenone [PMID 20687805, 19131332]. The former is widely used in agriculture because of its low toxicological impact on plants compared to commercially used pesticides [PMID 8624439]. The plant immune system is fine-tuned to attacks of pathogens and may respond directly or indirectly in various ways, for instance in form of a hypersensitive response (HR) [PMID 17108957]. There are still many open questions regarding the SAR immune response in plants but a clearer picture of the process has been obtained over the last years (reviewed in [PMID 7858199]). Although salicylate has been reported to be involved in many developmental processes in plants including thermogenesis [PMID 17834449] and stresses of biotic or abiotic nature the main focus of research was upon its role in plant immune responses and respective signaling pathways. The mechanism through which salicylate operates in the SAR immune response appears to be via methylsalicylate, which functions as a mobile signal in the phloem [PMID 17916738] and is re-converted to salicylate at the target issues by the action of the methylsalicylate esterase. The released salicylate then initiates the SAR response and induces the expression of NPR genes [PMID 15337097]. The latter, particularly NPR1 might be induced via redox changes [PMID 12837250] and has also been shown to interact with other NPR genes [PMID 22785561, 22699612]. However, not all immune responses in plants are upregulated in the same way. Some defense related pathways are responsive to salicylate but independent of NPR1 [PMID 19820324, 21535470]. Consequently, salicylate may not act as an receptor in the traditional sense but through many targets in various developmental processes related to biochemistry, physiology and pathology in plants and animals ([PMID 14673096, 25584724] and summarized in [PMID 27303403]). The purified methylsalicylate esterase from Nicotiana tabacum (SABP2) [PMID 12223676] was studied with respect to local and systemic resistance against the tobacco mosaic virus (TMV) [PMID 14673096]. Biochemical and structural research of the protein revealed the high affinity towards salicylate which allows the regulation of the enzyme at distal, unaffected tissues. The catalytic triad characteristic for the α/β hydrolase superfamily (Ser-81, His-238, and Asp-210) was present in SABP2 with Ser-81 being determined as essential for esterase activity [PMID 15668381]. The SABP2 encoded protein was shown to also catalyze the conversion of acibenzolar-S-methyl to acibenzolar. Interestingly, SABP2 silenced plants treated with acibenzolar-S-methyl (ASM) were unable to induce the expression of pathogenesis related (PR) genes, especially PR-1 whereas the same plants treated with the esterase product, i.e. acibenzolar elicit a SAR response. This indicates that the SABP2 encoded methylsalicylate esterase does not act as receptor in the SAR immune response but rather as a biochemical mediator in the SAR signaling pathway [PMID 20621100]. In contrast to tobacco which has very low concentrations of salicylate in non-induced tissues, potato (Solanum tuberosum) contains naturally rather high amounts of salicylate. Nevertheless, the methylsalicyl esterase (MES1) characterized from potato exhibited not only comparable biochemical properties but also, via its catalyzed reaction to form salicylate from methylsalicylate, elicited corresponding immune responses in this plant. In general, silencing of MES1 in Solanum tuberosum resulted in a different SAR, increased the level of methylsalicylate at induced leaves under concurrent decreased levels of salicylate at distal, untreated tissues and diminished the expression of pathogen-related (PR) genes, e.g. PR-1 [PMID 20687805].

Reactions in order:
1. methylsalicylate + H2O => H+ + salicylate + methanol (EC 3.1.1.1; RXNQT-4366)
   enzyme: carboxylesterase, encoded by Zm00033ab011680, Zm00033ab040270, Zm00033ab040310, Zm00033ab042200, Zm00033ab070000, Zm00033ab081280, Zm00033ab095950, Zm00033ab097400, Zm00033ab098970, Zm00033ab104260, Zm00033ab106340, Zm00033ab106370, Zm00033ab117840, Zm00033ab117850, Zm00033ab120610, Zm00033ab123290, Zm00033ab123310, Zm00033ab125580, Zm00033ab125870, Zm00033ab125880, Zm00033ab126020, Zm00033ab130290, Zm00033ab130350, Zm00033ab138590, Zm00033ab139430, Zm00033ab152460, Zm00033ab155580, Zm00033ab173810, Zm00033ab173820, Zm00033ab190260, Zm00033ab190400, Zm00033ab207600, Zm00033ab208070, Zm00033ab214510, Zm00033ab216600, Zm00033ab225700, Zm00033ab238270, Zm00033ab242150, Zm00033ab251790, Zm00033ab252480, Zm00033ab258800, Zm00033ab288080, Zm00033ab288090, Zm00033ab288110, Zm00033ab292580, Zm00033ab294990, Zm00033ab302150, Zm00033ab305280, Zm00033ab305400, Zm00033ab305640, Zm00033ab309860, Zm00033ab312020, Zm00033ab318140, Zm00033ab318150, Zm00033ab318160, Zm00033ab318180, Zm00033ab318210, Zm00033ab326870, Zm00033ab328180, Zm00033ab334160, Zm00033ab334390, Zm00033ab334430, Zm00033ab334440, Zm00033ab334480, Zm00033ab334500, Zm00033ab334510, Zm00033ab334520, Zm00033ab346960, Zm00033ab348940, Zm00033ab348960, Zm00033ab348980, Zm00033ab349000, Zm00033ab349010, Zm00033ab349420, Zm00033ab356230, Zm00033ab356240, Zm00033ab356250, Zm00033ab358580, Zm00033ab358590, Zm00033ab358600, Zm00033ab358670, Zm00033ab362670, Zm00033ab370400, Zm00033ab370670, Zm00033ab371710, Zm00033ab371720, Zm00033ab372780, Zm00033ab386870, Zm00033ab394500, Zm00033ab394510, Zm00033ab398410, Zm00033ab398430, Zm00033ab405440, Zm00033ab421220, Zm00033ab443250, Zm00033ab448680
2. acibenzolar-S-methyl + H2O => acibenzolar + methanol (EC 3.1.1.1; RXN18C3-61)
   no enzyme is linked to this step in the database

Genes (96): Zm00033ab011680, Zm00033ab040270, Zm00033ab040310, Zm00033ab042200, Zm00033ab070000, Zm00033ab081280, Zm00033ab095950, Zm00033ab097400, Zm00033ab098970, Zm00033ab104260, Zm00033ab106340, Zm00033ab106370, Zm00033ab117840, Zm00033ab117850, Zm00033ab120610, Zm00033ab123290, Zm00033ab123310, Zm00033ab125580, Zm00033ab125870, Zm00033ab125880, Zm00033ab126020, Zm00033ab130290, Zm00033ab130350, Zm00033ab138590, Zm00033ab139430, Zm00033ab152460, Zm00033ab155580, Zm00033ab173810, Zm00033ab173820, Zm00033ab190260, Zm00033ab190400, Zm00033ab207600, Zm00033ab208070, Zm00033ab214510, Zm00033ab216600, Zm00033ab225700, Zm00033ab238270, Zm00033ab242150, Zm00033ab251790, Zm00033ab252480, Zm00033ab258800, Zm00033ab288080, Zm00033ab288090, Zm00033ab288110, Zm00033ab292580, Zm00033ab294990, Zm00033ab302150, Zm00033ab305280, Zm00033ab305400, Zm00033ab305640, Zm00033ab309860, Zm00033ab312020, Zm00033ab318140, Zm00033ab318150, Zm00033ab318160, Zm00033ab318180, Zm00033ab318210, Zm00033ab326870, Zm00033ab328180, Zm00033ab334160, Zm00033ab334390, Zm00033ab334430, Zm00033ab334440, Zm00033ab334480, Zm00033ab334500, Zm00033ab334510, Zm00033ab334520, Zm00033ab346960, Zm00033ab348940, Zm00033ab348960, Zm00033ab348980, Zm00033ab349000, Zm00033ab349010, Zm00033ab349420, Zm00033ab356230, Zm00033ab356240, Zm00033ab356250, Zm00033ab358580, Zm00033ab358590, Zm00033ab358600, Zm00033ab358670, Zm00033ab362670, Zm00033ab370400, Zm00033ab370670, Zm00033ab371710, Zm00033ab371720, Zm00033ab372780, Zm00033ab386870, Zm00033ab394500, Zm00033ab394510, Zm00033ab398410, Zm00033ab398430, Zm00033ab405440, Zm00033ab421220, Zm00033ab443250, Zm00033ab448680
